Organism: Paraburkholderia lycopersici. Proteins placed by automatic annotation (unreviewed entries).

Member: UDP-glucose 4-epimerase (EC 5.1.3.2). Genes: SAMN05421548_10941 (A0A1G6NG72)
  UDP-alpha-D-glucose = UDP-alpha-D-galactose [RHEA:22168]

Pathway: galactose metabolism (carbohydrate metabolism) in Paraburkholderia lycopersici.
